Pentose phosphate pathway in Ectopseudomonas guguanensis

Class: Carbohydrate degradation. Proteins placed by automatic annotation (unreviewed entries).

Sub-pathway: D-ribose 5-phosphate from D-ribulose 5-phosphate (non-oxidative stage)
Step 1 of 1: ribose-5-phosphate isomerase (EC 5.3.1.6). Genes: rpiA (SAMN05216213_104166, A0A1H0THJ2)
  aldehydo-D-ribose 5-phosphate = D-ribulose 5-phosphate [RHEA:14657]

Sub-pathway: D-glyceraldehyde 3-phosphate and beta-D-fructose 6-phosphate from D-ribose 5-phosphate and D-xylulose 5-phosphate (non-oxidative stage)
Step 2 of 3: transaldolase (EC 2.2.1.2). Genes: tal (SAMN05216213_106123, A0A1H0VZ78)
  D-sedoheptulose 7-phosphate + D-glyceraldehyde 3-phosphate = D-erythrose 4-phosphate + beta-D-fructose 6-phosphate [RHEA:17053]

Sub-pathway: D-ribulose 5-phosphate from D-glucose 6-phosphate (oxidative stage)
Step 1 of 3: glucose-6-phosphate dehydrogenase (NADP(+)) (EC 1.1.1.49); glucose-6-phosphate dehydrogenase [NAD(P)(+)] (EC 1.1.1.363). Genes: zwf (SAMN05216213_10794, A0A1H0WHX4), zwf (SAMN05216213_1201, A0A1H0XHT5)
  D-glucose 6-phosphate + NADP(+) = 6-phospho-D-glucono-1,5-lactone + NADPH + H(+) [RHEA:15841]
Step 2 of 3: 6-phosphogluconolactonase (EC 3.1.1.31). Genes: pgl (SAMN05216213_10795, A0A1H0WIA7)
  6-phospho-D-glucono-1,5-lactone + H2O = 6-phospho-D-gluconate + H(+) [RHEA:12556]
